DUMP biosynthesis in Winslowiella iniecta

Class: Pyrimidine metabolism. Proteins placed by automatic annotation (unreviewed entries).

Sub-pathway: dUMP from dCTP (dUTP route)
Step 1 of 2: dCTP deaminase (EC 3.5.4.13). Genes: dcd (NG42_02810, A0A0L7T9V9)
  dCTP + H2O + H(+) = dUTP + NH4(+) [RHEA:22680]
Step 2 of 2: dUTP diphosphatase (EC 3.6.1.23). Genes: dut (NG42_19115, A0A0L7SX70)
  dUTP + H2O = dUMP + diphosphate + H(+) [RHEA:10248]
